7-cyano-7-deazaguanine biosynthesis in Thermobrachium celere DSM 8682

Class: Purine metabolism. Proteins placed by automatic annotation (unreviewed entries).

Member: 6-carboxytetrahydropterin synthase (EC 4.1.2.50). Genes: TCEL_00447 (R7RSN8), TCEL_00865 (R7RTM8)
  7,8-dihydroneopterin 3'-triphosphate + H2O = 6-carboxy-5,6,7,8-tetrahydropterin + triphosphate + acetaldehyde + 2 H(+) [RHEA:27966]
Member: 7-carboxy-7-deazaguanine synthase (EC 4.3.99.3). Genes: queE (TCEL_00864, R7RV27)
  6-carboxy-5,6,7,8-tetrahydropterin + H(+) = 7-carboxy-7-carbaguanine + NH4(+) [RHEA:27974]
Member: 7-cyano-7-deazaguanine synthase (EC 6.3.4.20). Genes: queC (TCEL_00866, R7RV44)
  7-carboxy-7-carbaguanine + NH4(+) + 2 ATP = 7-cyano-7-carbaguanine + 2 AMP + 2 diphosphate + 2 H(+) [RHEA:27982]
